Ectoine biosynthesis in Mycobacterium dioxanotrophicus

Class: Amine and polyamine biosynthesis. Proteins placed by automatic annotation (unreviewed entries).

Sub-pathway: L-ectoine from L-aspartate 4-semialdehyde
Step 1 of 3: diaminobutyrate--2-oxoglutarate transaminase (EC 2.6.1.76). Genes: BTO20_14010 (A0A1Y0C375)
  L-2,4-diaminobutanoate + 2-oxoglutarate = L-aspartate 4-semialdehyde + L-glutamate [RHEA:11160]
Step 2 of 3: diaminobutyrate acetyltransferase (EC 2.3.1.178). Genes: ectA (BTO20_14005, A0A1Y0C393)
  L-2,4-diaminobutanoate + acetyl-CoA = (2S)-4-acetamido-2-aminobutanoate + CoA + H(+) [RHEA:16901]
Step 3 of 3: ectoine synthase (EC 4.2.1.108). Genes: ectC (BTO20_14015, A0A1Y0C301)
  (2S)-4-acetamido-2-aminobutanoate = L-ectoine + H2O [RHEA:17281]
